Tetrahydrofolate interconversion in Oceanomicrobium pacificus

Class: One-carbon metabolism. Proteins placed by automatic annotation (unreviewed entries).

Member: glycine hydroxymethyltransferase (EC 2.1.2.1); D-alanine 2-hydroxymethyltransferase (EC 2.1.2.7). Genes: glyA (GSH16_07910, A0A6B0TLG6)
  (6R)-5,10-methylene-5,6,7,8-tetrahydrofolate + glycine + H2O = (6S)-5,6,7,8-tetrahydrofolate + L-serine [RHEA:15481]
  (6R)-5,10-methylene-5,6,7,8-tetrahydrofolate + D-alanine + H2O = 2-methylserine + (6S)-5,6,7,8-tetrahydrofolate [RHEA:10064]
Member: methylenetetrahydrofolate reductase (NADH) (EC 1.5.1.54); methylenetetrahydrofolate reductase [NAD(P)H] (EC 1.5.1.20). Genes: metF (GSH16_12510, A0A6B0TQN8)
  (6S)-5-methyl-5,6,7,8-tetrahydrofolate + NAD(+) = (6R)-5,10-methylene-5,6,7,8-tetrahydrofolate + NADH + H(+) [RHEA:19821]
Member: formate--tetrahydrofolate ligase (EC 6.3.4.3). Genes: fhs (GSH16_07665, A0A6B0TVR7)
  (6S)-5,6,7,8-tetrahydrofolate + formate + ATP = (6R)-10-formyltetrahydrofolate + ADP + phosphate [RHEA:20221]
Member: methenyltetrahydrofolate cyclohydrolase (EC 3.5.4.9); methylenetetrahydrofolate dehydrogenase (NADP(+)) (EC 1.5.1.5). Genes: folD (GSH16_07670, A0A6B0TWE6)
  (6R)-5,10-methenyltetrahydrofolate + H2O = (6R)-10-formyltetrahydrofolate + H(+) [RHEA:23700]
  (6R)-5,10-methylene-5,6,7,8-tetrahydrofolate + NADP(+) = (6R)-5,10-methenyltetrahydrofolate + NADPH [RHEA:22812]
